Organism: Vespula vulgaris. Proteins placed by automatic annotation (unreviewed entries).

Sub-pathway: (S)-lactate from pyruvate
Step 1 of 1: L-lactate dehydrogenase (EC 1.1.1.27). Genes: HZH66_014273 (A0A834MPX1), HZH66_014274 (A0A834MS36)
  (S)-lactate + NAD(+) = pyruvate + NADH + H(+) [RHEA:23444]

Pathway: pyruvate fermentation to lactate (fermentation) in Vespula vulgaris.
